Glyoxylate cycle in Actibacterium naphthalenivorans

Class: Carbohydrate metabolism. Proteins placed by automatic annotation (unreviewed entries).

Sub-pathway: (S)-malate from isocitrate
Step 2 of 2: malate synthase (EC 2.3.3.9). Genes: glcB (GGR17_000214, A0A840C6F7)
  glyoxylate + acetyl-CoA + H2O = (S)-malate + CoA + H(+) [RHEA:18181]
